Tetrahydrofolate interconversion in Stenomitos frigidus ULC18

Class: One-carbon metabolism. Proteins placed by automatic annotation (unreviewed entries).

Member: glycine hydroxymethyltransferase (EC 2.1.2.1). Genes: glyA (C7B82_24660, A0A2T1DX41)
  (6R)-5,10-methylene-5,6,7,8-tetrahydrofolate + glycine + H2O = (6S)-5,6,7,8-tetrahydrofolate + L-serine [RHEA:15481]
Member: methylenetetrahydrofolate reductase (NADH) (EC 1.5.1.54); methylenetetrahydrofolate reductase [NAD(P)H] (EC 1.5.1.20). Genes: C7B82_23375 (A0A2T1DYA7), C7B82_14500 (A0A2T1E5N7)
  (6S)-5-methyl-5,6,7,8-tetrahydrofolate + NAD(+) = (6R)-5,10-methylene-5,6,7,8-tetrahydrofolate + NADH + H(+) [RHEA:19821]
Member: methenyltetrahydrofolate cyclohydrolase (EC 3.5.4.9); methylenetetrahydrofolate dehydrogenase (NADP(+)) (EC 1.5.1.5). Genes: folD (C7B82_13350, A0A2T1E6U6)
  (6R)-5,10-methenyltetrahydrofolate + H2O = (6R)-10-formyltetrahydrofolate + H(+) [RHEA:23700]
  (6R)-5,10-methylene-5,6,7,8-tetrahydrofolate + NADP(+) = (6R)-5,10-methenyltetrahydrofolate + NADPH [RHEA:22812]
